Organism: Anthoceros agrestis
Source: MapMan bin assignment (PLAZA 5.0)

Genes assigned to this bin (1):
- AagrBONN_evm.TU.Sc2ySwM_368.2291

MapMan bin: Photosynthesis > calvin cycle > ribulose-1,5-bisphosphat carboxylase/oxygenase (RuBisCo) activity > RuBisCo regulation > carboxy-D-arabinitol-1-phosphatase (CA1PP)
Identifier: 1.2.1.3.4
Parent bin: Photosynthesis > calvin cycle > ribulose-1,5-bisphosphat carboxylase/oxygenase (RuBisCo) activity > RuBisCo regulation
